Ubiquinone biosynthesis in Stenotrophomonas humi

Class: Cofactor biosynthesis. Proteins placed by automatic annotation (unreviewed entries).

Member: 4-hydroxybenzoate polyprenyltransferase (EC 2.5.1.39). Genes: ubiA (ABB26_18240, A0A0R0BVP5)
  all-trans-octaprenyl diphosphate + 4-hydroxybenzoate = 4-hydroxy-3-(all-trans-octaprenyl)benzoate + diphosphate [RHEA:27782]
Member: 2-methoxy-6-polyprenyl-1,4-benzoquinol methylase (EC 2.1.1.201); demethylmenaquinone methyltransferase (EC 2.1.1.163). Genes: ubiE (ABB26_15165, A0A0R0BYN0)
  a 2-methoxy-6-(all-trans-polyprenyl)benzene-1,4-diol + S-adenosyl-L-methionine = a 5-methoxy-2-methyl-3-(all-trans-polyprenyl)benzene-1,4-diol + S-adenosyl-L-homocysteine + H(+) [RHEA:28286]
  a 2-demethylmenaquinol + S-adenosyl-L-methionine = a menaquinol + S-adenosyl-L-homocysteine + H(+) [RHEA:42640]
Member: 3-demethylubiquinol 3-O-methyltransferase (EC 2.1.1.64); 2-polyprenyl-6-hydroxyphenol methylase (EC 2.1.1.222). Genes: ubiG (ABB26_04325, A0A0R0CHD7)
  a 3-demethylubiquinol + S-adenosyl-L-methionine = a ubiquinol + S-adenosyl-L-homocysteine + H(+) [RHEA:44380]
  a 3-(all-trans-polyprenyl)benzene-1,2-diol + S-adenosyl-L-methionine = a 2-methoxy-6-(all-trans-polyprenyl)phenol + S-adenosyl-L-homocysteine + H(+) [RHEA:31411]
Member: 3-demethoxyubiquinol 3-hydroxylase (EC 1.14.99.60). Genes: coq7 (ABB26_00225, A0A0R0CB60)
  a 5-methoxy-2-methyl-3-(all-trans-polyprenyl)benzene-1,4-diol + AH2 + O2 = a 3-demethylubiquinol + A + H2O [RHEA:50908]
Other members. Genes: ubiK (ABB26_17210, A0A0R0BXT7), ABB26_09450 (A0A0R0C2E9), ubiJ (ABB26_09445, A0A0R0C2F4), ABB26_07290 (A0A0R0C3V4), ABB26_07295 (A0A0R0CDB1)
